Fatty acid beta-oxidation in Methylobacterium nodulans ORS 2060

Class: Lipid metabolism. Proteins placed by automatic annotation (unreviewed entries).

Member: 3-hydroxyacyl-CoA dehydrogenase (EC 1.1.1.35). Genes: Mnod_5242 (B8IL89), Mnod_3360 (B8IM96), Mnod_5442 (B8IMU3)
  a (3S)-3-hydroxyacyl-CoA + NAD(+) = a 3-oxoacyl-CoA + NADH + H(+) [RHEA:22432]
